Ascorbate and aldarate metabolism - Variovorax boronicumulans
KEGG pathway vbo00053
Organism: Variovorax boronicumulans (Prokaryotes > Bacteria > Betaproteobacteria > Variovorax)
Genes are placed on KEGG's reference pathway by orthology. The organism may not use every step.
Class: Metabolism > Carbohydrate metabolism

## Reactions
UDP-glucose => UDP-glucuronate. UDP-glucose + H2O + 2 NAD+ <=> UDP-glucuronate + 2 NADH + 2 H+ (R00286, EC 1.1.1.22). Catalysed by UDPglucose 6-dehydrogenase: CKY39_21730.
L-Gulonate <=> L-Gulono-1,4-lactone. L-Gulono-1,4-lactone + H2O <=> L-Gulonate (R02933, EC 3.1.1.17). Catalysed by gluconolactonase: CKY39_11855.
D-Glucuronolactone <=> D-Glucarate. D-Glucuronolactone + NAD+ + 2 H2O <=> D-Glucarate + NADH + H+ (R02957, EC 1.2.1.3). Catalysed by aldehyde dehydrogenase (NAD+): CKY39_08950, CKY39_11215, CKY39_19255.
5-Dehydro-4-deoxy-D-glucarate <=> 2,5-Dioxopentanoate. 5-Dehydro-4-deoxy-D-glucarate <=> 2,5-Dioxopentanoate + H2O + CO2 (R02279, EC 4.2.1.41). Catalysed by 5-dehydro-4-deoxyglucarate dehydratase: kdgD (CKY39_11835).
2,5-Dioxopentanoate <=> 2-Oxoglutarate. 2,5-Dioxopentanoate + NADP+ + H2O <=> 2-Oxoglutarate + NADPH + H+ (R00264, EC 1.2.1.3). Catalysed by aldehyde dehydrogenase (NAD+): CKY39_08950, CKY39_11215, CKY39_19255.
2-Dehydro-3-deoxy-L-arabinonate <=> 2,5-Dioxopentanoate. 2-Dehydro-3-deoxy-L-arabinonate <=> 2,5-Dioxopentanoate + H2O (R02278, EC 4.2.1.43). Catalysed by 2-keto-3-deoxy-L-arabinonate dehydratase: CKY39_05220.
D-Galacturonate => D-Galactaro-1,5-lactone. D-Galacturonate + NAD+ <=> D-Galactaro-1,5-lactone + NADH + H+ (R10841, EC 1.1.1.203). Catalysed by uronate dehydrogenase: CKY39_11820.
L-Arabinonate <=> 2-Dehydro-3-deoxy-L-arabinonate. L-Arabinonate <=> 2-Dehydro-3-deoxy-L-arabinonate + H2O (R02522, EC 4.2.1.25). Catalysed by L-arabonate dehydrase: CKY39_05215, CKY39_24155.
D-Galactarate <=> 5-Dehydro-4-deoxy-D-glucarate. D-Galactarate <=> 5-Dehydro-4-deoxy-D-glucarate + H2O (R05608, EC 4.2.1.42). Catalysed by galactarate dehydratase: garD (CKY39_11795).
3-Dehydro-L-gulonate => 3-Dehydro-L-gulonate 6-phosphate. 3-Dehydro-L-gulonate + ATP <=> 3-Dehydro-L-gulonate 6-phosphate + ADP (R07127, EC 2.7.1.53). Catalysed by L-xylulokinase: CKY39_02120.
